A KEGG organism pathway
Organism: Bartonella clarridgeiae (Prokaryotes > Bacteria > Alphaproteobacteria > Bartonella)
The steps and any description are KEGG's general ones. This genome's genes are matched to them by orthology.

Reactions
- L-Glutamate <=> Ammonia + 2-Oxoglutarate. L-Glutamate + NAD+ + H2O <=> 2-Oxoglutarate + Ammonia + NADH + H+ (R00243, EC 1.4.1.2). Catalysed by glutamate dehydrogenase: BARCL_1324.
- L-Glutamate => L-Glutamine. ATP + L-Glutamate + Ammonia <=> ADP + Orthophosphate + L-Glutamine (R00253, EC 6.3.1.2). Catalysed by glutamine synthetase: BARCL_0234, BARCL_0617, glnA (BARCL_0652).
- L-Glutamine => Ammonia + L-Glutamate. L-Glutamine + H2O <=> L-Glutamate + Ammonia (R00256, EC 3.5.1.2, 6.3.5.5). Catalysed by carbamoyl-phosphate synthase large subunit: carB (BARCL_0346); carbamoyl-phosphate synthase small subunit: carA (BARCL_0347); phosphoribosylformylglycinamidine synthase subunit PurQ / glutaminase: purQ (BARCL_0692).
- L-Glutamine => Carbamoyl phosphate. 2 ATP + L-Glutamine + HCO3- + H2O <=> 2 ADP + Orthophosphate + L-Glutamate + Carbamoyl phosphate (R00575, EC 6.3.5.5). Catalysed by carbamoyl-phosphate synthase large subunit: carB; carbamoyl-phosphate synthase small subunit: carA.
- L-Glutamine => D-Glucosamine 6-phosphate. L-Glutamine + D-Fructose 6-phosphate <=> L-Glutamate + D-Glucosamine 6-phosphate (R00768, EC 2.6.1.16). Catalysed by glutamine---fructose-6-phosphate transaminase (isomerizing): glmS (BARCL_0677).
- L-Glutamine => 5-Phosphoribosylamine. 5-Phosphoribosylamine + Diphosphate + L-Glutamate <=> L-Glutamine + 5-Phospho-alpha-D-ribose 1-diphosphate + H2O (R01072, EC 2.4.2.14). Catalysed by amidophosphoribosyltransferase: purF (BARCL_0540).
- L-Aspartate <=> Oxaloacetate. L-Aspartate + 2-Oxoglutarate <=> Oxaloacetate + L-Glutamate (R00355, EC 2.6.1.1). Catalysed by aspartate aminotransferase: aatA (BARCL_0344).
- L-Asparagine => L-Aspartate. L-Asparagine + H2O <=> L-Aspartate + Ammonia (R00485, EC 3.5.1.1). Catalysed by L-asparaginase: ansA (BARCL_0149).
- L-Aspartate => N6-(1,2-Dicarboxyethyl)-AMP. GTP + IMP + L-Aspartate <=> GDP + Orthophosphate + N6-(1,2-Dicarboxyethyl)-AMP (R01135, EC 6.3.4.4). Catalysed by adenylosuccinate synthase: purA (BARCL_0225).
- N6-(1,2-Dicarboxyethyl)-AMP => Fumarate. N6-(1,2-Dicarboxyethyl)-AMP <=> Fumarate + AMP (R01083, EC 4.3.2.2). Catalysed by adenylosuccinate lyase: purB (BARCL_0696).
- L-Aspartate => N-Carbamoyl-L-aspartate. Carbamoyl phosphate + L-Aspartate <=> Orthophosphate + N-Carbamoyl-L-aspartate (R01397, EC 2.1.3.2). Catalysed by aspartate carbamoyltransferase catalytic subunit: pyrB (BARCL_0788).
- L-Aspartate => N-(L-Arginino)succinate. ATP + L-Citrulline + L-Aspartate <=> AMP + Diphosphate + N-(L-Arginino)succinate (R01954, EC 6.3.4.5). Catalysed by argininosuccinate synthase: argG (BARCL_0025).
- N-(L-Arginino)succinate => Fumarate. N-(L-Arginino)succinate <=> Fumarate + L-Arginine (R01086, EC 4.3.2.1). Catalysed by argininosuccinate lyase: argH (BARCL_1330).

Compounds on the reference map, across all species
Ammonia; Pyruvate; L-Glutamate; 2-Oxoglutarate; Oxaloacetate; L-Alanine; Succinate; L-Aspartate; L-Glutamine; Fumarate; L-Asparagine; Citrate; Carbamoyl phosphate; Succinate semialdehyde; 4-Aminobutanoate; D-Glucosamine 6-phosphate; D-Aspartate; N-Carbamoyl-L-aspartate; 2-Oxoglutaramate; N-Acetyl-L-aspartate; 2-Oxosuccinamate; 5-Phosphoribosylamine; N-(L-Arginino)succinate; N6-(1,2-Dicarboxyethyl)-AMP; (S)-1-Pyrroline-5-carboxylate; N-Acetylaspartylglutamate; beta-Citryl-L-glutamate; N-Acetylaspartylglutamylglutamate

Name of this pathway: Alanine, aspartate and glutamate metabolism - Bartonella clarridgeiae
KEGG pathway bcd00250
Class: Metabolism > Amino acid metabolism

Related pathways
- Glycolysis / Gluconeogenesis; Citrate cycle (TCA cycle); Arginine biosynthesis; Purine metabolism; Pyrimidine metabolism; Glycine, serine and threonine metabolism; Monobactam biosynthesis; Lysine biosynthesis; Arginine and proline metabolism; Histidine metabolism; beta-Alanine metabolism; Cyanoamino acid metabolism; D-Amino acid metabolism; Glutathione metabolism; Amino sugar and nucleotide sugar metabolism; Pyruvate metabolism; Glyoxylate and dicarboxylate metabolism; Nicotinate and nicotinamide metabolism; Pantothenate and CoA biosynthesis; Porphyrin metabolism; Nitrogen metabolism
